Fatty acid biosynthesis in Vibrio toranzoniae

Class: Lipid metabolism. Proteins placed by automatic annotation (unreviewed entries).

Member: enoyl-[acyl-carrier-protein] reductase (NADH) (EC 1.3.1.9); trans-2-enoyl-CoA reductase (NAD(+)) (EC 1.3.1.44). Genes: fabV (APQ14_06690, A0A109D9Q4), fabV (APQ14_18250, A0A125P5X3)
  a 2,3-saturated acyl-[ACP] + NAD(+) = a (2E)-enoyl-[ACP] + NADH + H(+) [RHEA:10240]
  a 2,3-saturated acyl-CoA + NAD(+) = a (2E)-enoyl-CoA + NADH + H(+) [RHEA:18177]
Member: beta-ketoacyl-[acyl-carrier-protein] synthase III (EC 2.3.1.180). Genes: fabH (APQ14_03295, A0A109DAL2), fabH (APQ14_17990, A0A109DBV9)
  malonyl-[ACP] + acetyl-CoA + H(+) = 3-oxobutanoyl-[ACP] + CO2 + CoA [RHEA:12080]
Member: 3-hydroxyacyl-[acyl-carrier-protein] dehydratase (EC 4.2.1.59); trans-2-decenoyl-[acyl-carrier-protein] isomerase (EC 5.3.3.14). Genes: fabA (APQ14_05005, A0A125P5K1)
  a (3R)-hydroxyacyl-[ACP] = a (2E)-enoyl-[ACP] + H2O [RHEA:13097]
  (3R)-hydroxydecanoyl-[ACP] = (2E)-decenoyl-[ACP] + H2O [RHEA:41860]
  (2E)-decenoyl-[ACP] = (3Z)-decenoyl-[ACP] [RHEA:23568]
Member: 3-oxoacyl-[acyl-carrier-protein] reductase (EC 1.1.1.100). Genes: fabG (APQ14_03305, A0A109DAF5)
  a (3R)-hydroxyacyl-[ACP] + NADP(+) = a 3-oxoacyl-[ACP] + NADPH + H(+) [RHEA:17397]
Member: beta-ketoacyl-[acyl-carrier-protein] synthase I (EC 2.3.1.41). Genes: APQ14_08475 (A0A120DGG2)
  a fatty acyl-[ACP] + malonyl-[ACP] + H(+) = a 3-oxoacyl-[ACP] + holo-[ACP] + CO2 [RHEA:22836]
  (3Z)-decenoyl-[ACP] + malonyl-[ACP] + H(+) = 3-oxo-(5Z)-dodecenoyl-[ACP] + holo-[ACP] + CO2 [RHEA:54940]
Member: beta-ketoacyl-[acyl-carrier-protein] synthase I (EC 2.3.1.41); beta-ketoacyl-[acyl-carrier-protein] synthase II (EC 2.3.1.179). Genes: APQ14_03315 (A0A109DAE2)
  a fatty acyl-[ACP] + malonyl-[ACP] + H(+) = a 3-oxoacyl-[ACP] + holo-[ACP] + CO2 [RHEA:22836]
  (9Z)-hexadecenoyl-[ACP] + malonyl-[ACP] + H(+) = 3-oxo-(11Z)-octadecenoyl-[ACP] + holo-[ACP] + CO2 [RHEA:55040]
Other members. Genes: APQ14_12570 (A0A109D7G5), APQ14_08120 (A0A109D8S5), acpP (APQ14_03310, A0A109DAD9), APQ14_02595 (A0A109DAW6), APQ14_02580 (A0A120DH88), acpP (APQ14_02645, A0A120DH92)
